AMP biosynthesis via de novo pathway in Pseudothauera lacus

Class: Purine metabolism. Proteins placed by automatic annotation (unreviewed entries).

Sub-pathway: AMP from IMP
Step 1 of 2: adenylosuccinate synthase (EC 6.3.4.4). Genes: purA (C8261_13400, A0A2T4ID54)
  IMP + L-aspartate + GTP = N(6)-(1,2-dicarboxyethyl)-AMP + GDP + phosphate + 2 H(+) [RHEA:15753]
Step 2 of 2: adenylosuccinate lyase (EC 4.3.2.2). Genes: C8261_13190 (A0A2T4ID26)
  (2S)-2-[5-amino-1-(5-phospho-beta-D-ribosyl)imidazole-4-carboxamido]succinate = 5-amino-1-(5-phospho-beta-D-ribosyl)imidazole-4-carboxamide + fumarate [RHEA:23920]
  N(6)-(1,2-dicarboxyethyl)-AMP = fumarate + AMP [RHEA:16853]
